EMBL GEMs Caldibacillus debilis DSM 16016: Murein Biosynthesis
Organism: Caldibacillus debilis DSM 16016
3 reactions and 3 genes.
The model file names no subsystems; reactions are grouped by the subsystem or pathway that their identifiers have in BiGG, VMH, KEGG or MetaCyc, so a group may be only a fragment of its pathway.

reaction | equation | compartment | EC | gene rule | PMID
MPTG: Murein polymerizing transglycosylase | 2 Undecaprenyl-diphospho-N-acetylmuramoyl-(N-acetylglucosamine)-L-ala-D-glu-meso-2,6-diaminopimeloyl-D-ala-D-ala [cytosol] => 2 H+ [cytosol] + 2 Undecaprenyl diphosphate [cytosol] + Two linked disacharide pentapeptide murein units (uncrosslinked, middle of chain) [periplasm] | several | - | WP_020154210.1 or WP_020155620.1 | -
MCTP1Bpp: Murein crosslinking transpeptidase 1B:(A2pm->A2pm) (periplasm) | Two linked disacharide pentapeptide murein units (uncrosslinked, middle of chain) => D-Alanyl-D-alanine + Two disacharide linked murein units, pentapeptide corsslinked tripeptide (A2pm->A2pm) (middle of chain) | periplasm | - | WP_020153547.1 | -
MLDCP3App: Murein L,D-carboxypeptidase (murein5px3p) (periplasm) | H2O + Two disacharide linked murein units, pentapeptide corsslinked tripeptide (A2pm->A2pm) (middle of chain) => D-Alanyl-D-alanine + Two disacharide linked murein units, tripeptide crosslinked tripeptide (A2pm->A2pm) (middle of chain) | periplasm | 3.4.17.13 | - | -

Genes: WP_020153547.1, WP_020154210.1, WP_020155620.1